Organism: Amycolatopsis acidiphila. Proteins placed by automatic annotation (unreviewed entries).

Sub-pathway: isopentenyl diphosphate from 1-deoxy-D-xylulose 5-phosphate
Step 1 of 6: 1-deoxy-D-xylulose-5-phosphate reductoisomerase (EC 1.1.1.267). Genes: dxr (FNH06_14570, A0A558AD42)
  2-C-methyl-D-erythritol 4-phosphate + NADP(+) = 1-deoxy-D-xylulose 5-phosphate + NADPH + H(+) [RHEA:13717]
Step 3 of 6: 4-(cytidine 5'-diphospho)-2-C-methyl-D-erythritol kinase (EC 2.7.1.148). Genes: ispE (FNH06_30485, A0A558A096)
  4-CDP-2-C-methyl-D-erythritol + ATP = 4-CDP-2-C-methyl-D-erythritol 2-phosphate + ADP + H(+) [RHEA:18437]
Step 4 of 6: 2-C-methyl-D-erythritol 2,4-cyclodiphosphate synthase (EC 4.6.1.12). Genes: ispF (FNH06_16450, A0A558ABD1)
  4-CDP-2-C-methyl-D-erythritol 2-phosphate = 2-C-methyl-D-erythritol 2,4-cyclic diphosphate + CMP [RHEA:23864]
Step 5 of 6: (E)-4-hydroxy-3-methylbut-2-enyl-diphosphate synthase (flavodoxin) (EC 1.17.7.3). Genes: ispG (FNH06_31340, A0A557ZZQ0), ispG (FNH06_14560, A0A558AD35)
  (2E)-4-hydroxy-3-methylbut-2-enyl diphosphate + oxidized [flavodoxin] + H2O + 2 H(+) = 2-C-methyl-D-erythritol 2,4-cyclic diphosphate + reduced [flavodoxin] [RHEA:43604]
Step 6 of 6: 4-hydroxy-3-methylbut-2-enyl diphosphate reductase (EC 1.17.7.4). Genes: ispH (FNH06_25850, A0A558A3X5), ispH (FNH06_25405, A0A558A4D6)
  dimethylallyl diphosphate + 2 oxidized [2Fe-2S]-[ferredoxin] + H2O = (2E)-4-hydroxy-3-methylbut-2-enyl diphosphate + 2 reduced [2Fe-2S]-[ferredoxin] + 2 H(+) [RHEA:24825]
  isopentenyl diphosphate + 2 oxidized [2Fe-2S]-[ferredoxin] + H2O = (2E)-4-hydroxy-3-methylbut-2-enyl diphosphate + 2 reduced [2Fe-2S]-[ferredoxin] + 2 H(+) [RHEA:24488]

Pathway: isopentenyl diphosphate biosynthesis via DXP pathway (isoprenoid biosynthesis) in Amycolatopsis acidiphila.
